Organism: Clupea harengus. Proteins placed by automatic annotation (unreviewed entries).

Sub-pathway: 7,8-dihydroneopterin triphosphate from GTP
Step 1 of 1: GTP cyclohydrolase I (EC 3.5.4.16). Genes: gch1 (A0A6P3VRV4)
  GTP + H2O = 7,8-dihydroneopterin 3'-triphosphate + formate + H(+) [RHEA:17473]

Pathway: 7,8-dihydroneopterin triphosphate biosynthesis (cofactor biosynthesis) in Clupea harengus.
